Organism: Bacteroides salyersiae CL02T12C01. Proteins placed by automatic annotation (unreviewed entries).

Sub-pathway: UDP-alpha-D-glucuronate from UDP-alpha-D-glucose
Step 1 of 1: UDP-glucose 6-dehydrogenase (EC 1.1.1.22). Genes: HMPREF1071_04035 (I8Y4X1), HMPREF1071_02617 (I8YHZ5), HMPREF1071_02692 (I8YI55), HMPREF1071_03935 (I9HCK2), HMPREF1071_03069 (I9SY80)
  UDP-alpha-D-glucose + 2 NAD(+) + H2O = UDP-alpha-D-glucuronate + 2 NADH + 3 H(+) [RHEA:23596]

Pathway: UDP-alpha-D-glucuronate biosynthesis (nucleotide-sugar biosynthesis) in Bacteroides salyersiae CL02T12C01.
